A KEGG organism pathway
Organism: Shewanella psychropiezotolerans (Prokaryotes > Bacteria > other Gammaproteobacteria > Shewanella)
The steps and any description are KEGG's general ones. This genome's genes are matched to them by orthology.
Only part of this genome's gene assignments is listed here.

[Reaction sequence 1]
Step 1: Chorismate => Anthranilate. Chorismate + Ammonia <=> Anthranilate + Pyruvate + H2O (R00985, EC 4.1.3.27). Catalysed by anthranilate synthase component I: FM037_18085; anthranilate synthase component II: FM037_18090. Alternatively: Chorismate + L-Glutamine <=> Anthranilate + Pyruvate + L-Glutamate (R00986, EC 4.1.3.27). Catalysed by anthranilate synthase component I: FM037_18085; anthranilate synthase component II: FM037_18090.
Step 2: Anthranilate <=> N-(5-Phospho-D-ribosyl)anthranilate. N-(5-Phospho-D-ribosyl)anthranilate + Diphosphate <=> Anthranilate + 5-Phospho-alpha-D-ribose 1-diphosphate (R01073, EC 2.4.2.18). Catalysed by anthranilate phosphoribosyltransferase: trpD (FM037_18095).
Step 3: N-(5-Phospho-D-ribosyl)anthranilate <=> 1-(2-Carboxyphenylamino)-1-deoxy-D-ribulose 5-phosphate (R03509, EC 5.3.1.24). Catalysed by indole-3-glycerol phosphate synthase / phosphoribosylanthranilate isomerase: trpCF (FM037_18100); phosphoribosyl isomerase A: FM037_18265.
Step 4: 1-(2-Carboxyphenylamino)-1-deoxy-D-ribulose 5-phosphate <=> Indoleglycerol phosphate. 1-(2-Carboxyphenylamino)-1-deoxy-D-ribulose 5-phosphate <=> Indoleglycerol phosphate + CO2 + H2O (R03508, EC 4.1.1.48). Catalysed by indole-3-glycerol phosphate synthase / phosphoribosylanthranilate isomerase: trpCF.
Step 5: Indoleglycerol phosphate <=> L-Tryptophan. L-Serine + Indoleglycerol phosphate <=> L-Tryptophan + D-Glyceraldehyde 3-phosphate + H2O (R02722, EC 4.2.1.20). Catalysed by tryptophan synthase alpha chain: trpA (FM037_18110); tryptophan synthase beta chain: trpB (FM037_18105).

[Reaction sequence 2]
Step 1: Chorismate <=> Prephenate (R01715, EC 5.4.99.5). Catalysed by chorismate mutase / prephenate dehydrogenase: tyrA (FM037_21560).
Step 2: Prephenate <=> 3-(4-Hydroxyphenyl)pyruvate. Prephenate + NAD+ <=> 3-(4-Hydroxyphenyl)pyruvate + CO2 + NADH + H+ (R01728, EC 1.3.1.12). Catalysed by chorismate mutase / prephenate dehydrogenase: tyrA.
Step 3: 3-(4-Hydroxyphenyl)pyruvate <=> L-Tyrosine. L-Tyrosine + 2-Oxoglutarate <=> 3-(4-Hydroxyphenyl)pyruvate + L-Glutamate (R00734, EC 2.6.1.1, 2.6.1.57, 2.6.1.9). Catalysed by aspartate aminotransferase: FM037_13725; histidinol-phosphate aminotransferase: FM037_16200; aromatic-amino-acid transaminase: FM037_14245.

[Reaction sequence 3 (genes listed for only part of it)]
Step 1: Phosphoenolpyruvate + D-Erythrose 4-phosphate => 2-Dehydro-3-deoxy-D-arabino-heptonate 7-phosphate. Phosphoenolpyruvate + D-Erythrose 4-phosphate + H2O <=> 2-Dehydro-3-deoxy-D-arabino-heptonate 7-phosphate + Orthophosphate (R01826, EC 2.5.1.54). Catalysed by 3-deoxy-7-phosphoheptulonate synthase: FM037_11955, FM037_21565.
Step 2: 2-Dehydro-3-deoxy-D-arabino-heptonate 7-phosphate => 3-Dehydroquinate. Reaction R03083.
Step 3: 3-Dehydroquinate <=> 3-Dehydroshikimate. 3-Dehydroquinate <=> 3-Dehydroshikimate + H2O (R03084, EC 4.2.1.10). Catalysed by 3-dehydroquinate dehydratase II: aroQ (FM037_24740).
Step 4: 3-Dehydroshikimate <=> Shikimate. Shikimate + NADP+ <=> 3-Dehydroshikimate + NADPH + H+ (R02413, EC 1.1.1.25). Catalysed by shikimate dehydrogenase: aroE (FM037_00225).
Step 5: Shikimate => Shikimate 3-phosphate. ATP + Shikimate <=> ADP + Shikimate 3-phosphate (R02412, EC 2.7.1.71). Catalysed by shikimate kinase: aroK (FM037_01580).
Step 6: Shikimate 3-phosphate <=> 5-O-(1-Carboxyvinyl)-3-phosphoshikimate. Phosphoenolpyruvate + Shikimate 3-phosphate <=> Orthophosphate + 5-O-(1-Carboxyvinyl)-3-phosphoshikimate (R03460, EC 2.5.1.19). Catalysed by 3-phosphoshikimate 1-carboxyvinyltransferase: aroA (FM037_13730).
Step 7: 5-O-(1-Carboxyvinyl)-3-phosphoshikimate => Chorismate. Reaction R01714.

[Further reactions]
  Phenylpyruvate <=> L-Phenylalanine. L-Phenylalanine + 2-Oxoglutarate <=> Phenylpyruvate + L-Glutamate (R00694, EC 2.6.1.1, 2.6.1.57, 2.6.1.9). Catalysed by aspartate aminotransferase: FM037_13725; histidinol-phosphate aminotransferase: FM037_16200; aromatic-amino-acid transaminase: FM037_14245.
  Prephenate => L-Arogenate. Oxaloacetate + L-Arogenate <=> L-Aspartate + Prephenate (R01731, EC 2.6.1.57). Catalysed by aromatic-amino-acid transaminase: FM037_14245.
  Indoleglycerol phosphate <=> Indole. Indoleglycerol phosphate <=> Indole + D-Glyceraldehyde 3-phosphate (R02340, EC 4.2.1.20). Catalysed by tryptophan synthase alpha chain: trpA; tryptophan synthase beta chain: trpB.
  Indole => L-Tryptophan. L-Serine + Indole <=> L-Tryptophan + H2O (R00674, EC 4.2.1.20). Catalysed by tryptophan synthase alpha chain: trpA; tryptophan synthase beta chain: trpB.
  L-Phenylalanine => L-Tyrosine. Tetrahydrobiopterin + L-Phenylalanine + Oxygen <=> Dihydrobiopterin + L-Tyrosine + H2O (R01795, EC 1.14.16.1). Catalysed by phenylalanine-4-hydroxylase: FM037_10205.

This pathway is Phenylalanine, tyrosine and tryptophan biosynthesis - Shewanella psychropiezotolerans.
KEGG pathway spsh00400
Class: Metabolism > Amino acid metabolism

[Modules complete in this genome]
  Tryptophan biosynthesis, chorismate => tryptophan (M00023)
  Tyrosine biosynthesis, chorismate => HPP => tyrosine (M00025)
